# Cytosolic DNA-sensing pathway - Cuculus canorus (common cuckoo)
KEGG pathway cuca04623
Organism: Cuculus canorus (common cuckoo) (Eukaryotes > Animals > Birds > other Neoaves)
Genes are placed on KEGG's reference pathway by orthology. The organism may not use every step.
Only part of this genome's gene assignments is listed here.
Class: Organismal Systems > Immune system

Specific families of pattern recognition receptors are responsible for detecting foreign DNA from invading microbes or host cells and generating innate immune responses. DAI is the first identified sensor of cytosolic DNA which activates the IRF and NF-{kappa}B transcription factors, leading to production of type I interferon and other cytokines. The second type of cytoplasmic DNA sensor is AIM2. Upon sensing DNA, AIM2 triggers the assembly of the inflammasome, culminating in interleukin maturation. In addition to these receptors, there is a mechanism to sense foreign DNA, with the host RNA polymerase III converting the DNA into RNA for recognition by the RNA sensor RIG-I. These pathways provide various means to alert the cell.

Interactions and regulation (reference wiring, genes placed by orthology):
  DNASE2B indirectly inhibits DNA.
  DNA indirectly activates RIGI.
  DNA activates DDX41.
  DDX41 activates STING1.
  RIGI activates 104064525 [MAVS].
  104064525 [MAVS] indirectly activates NFKB1.
  104064525 [MAVS] binds STING1.
  NFKB1 induces expression of IL6.
  SAMHD1 indirectly inhibits DNA.
  ADAR indirectly inhibits DNA.
  Cyclic GMP-AMP activates STING1 by binding.
  The complex of ZDHHC1 + STING1 activates TBK1 and IKBKE.
  IKBKE binds IRF7.
  IRF7 induces expression of 104063167 [IFNA] and 128850512 [IFNB].
  TBK1 binds IRF7.
  RIPK1 activates CHUK/IKBKB by phosphorylation.
  CHUK/IKBKB phosphorylates NFKBIA.
  NFKBIA dissociates from NFKB1.
  NFKB1 induces expression of 104057334 [CCL4]/104057336 [CCL4] and 104057337 [CCL5].
  104058292 [CASP8]/104058293 [CASP8] activates CASP3/CASP7/104066998 [CASP7].
  CASP3/CASP7/104066998 [CASP7] activates GSDME.
  104060329 [CASP1] activates 104057926 [IL1B] and IL18.

Genes:
  DNASE2B (104055207): deoxyribonuclease-2-beta isoform X3 [K01158; EC 3.1.22.1]
  104060329: caspase-1 isoform X2 [K01370; EC 3.4.22.36]
  CASP3 (104063486): caspase-3 [K02187; EC 3.4.22.56]
  FADD (104062504): FAS-associated death domain protein [K02373]
  NFKB1 (104068729): nuclear factor NF-kappa-B p105 subunit isoform X1 [K02580]
  RIPK1 (104066820): receptor-interacting serine/threonine-protein kinase 1 isoform X1 [K02861; EC 2.7.11.1]
  POLR2L (128852326): DNA-directed RNA polymerases I, II, and III subunit RPABC5 [K03007]
  POLR2K (104056724): DNA-directed RNA polymerases I, II, and III subunit RPABC4 [K03009]
  POLR2E (104065784): DNA-directed RNA polymerases I, II, and III subunit RPABC1 [K03013]
  POLR2F (104065877): DNA-directed RNA polymerases I, II, and III subunit RPABC2 [K03014]
  POLR2H (104057832): DNA-directed RNA polymerases I, II, and III subunit RPABC3 isoform X1 [K03016]
  POLR3A (104063048): DNA-directed RNA polymerase III subunit RPC1 [K03018; EC 2.7.7.6]
  POLR3K (104066424): DNA-directed RNA polymerase III subunit RPC10 [K03019]
  POLR1D (104060485): DNA-directed RNA polymerases I and III subunit RPAC2-like [K03020]
  POLR3B (104063468): DNA-directed RNA polymerase III subunit RPC2 isoform X1 [K03021; EC 2.7.7.6]
  POLR3H (104055493): DNA-directed RNA polymerase III subunit RPC8 isoform X1 [K03022]
  POLR3C (104065436): DNA-directed RNA polymerase III subunit RPC3 [K03023]
  POLR3G (104061089): DNA-directed RNA polymerase III subunit RPC7 [K03024]
  POLR3F (104060709): DNA-directed RNA polymerase III subunit RPC6 [K03025]
  POLR3D (104068510): DNA-directed RNA polymerase III subunit RPC4 [K03026]
  POLR1C (104058184): DNA-directed RNA polymerases I and III subunit RPAC1 [K03027]
  104066998: caspase-3 [K04397; EC 3.4.22.60]
  CASP7 (104067786): caspase-7 [K04397; EC 3.4.22.60]
  104058292: caspase-8 [K04398; EC 3.4.22.61]
  104058293: caspase-8-like isoform X1 [K04398; EC 3.4.22.61]
  CHUK (104060058): inhibitor of nuclear factor kappa-B kinase subunit alpha [K04467; EC 2.7.11.10]
  104057926: interleukin 1 beta [K04519]
  NFKBIA (104061683): NF-kappa-B inhibitor alpha [K04734]
  IL6 (104068044): interleukin-6 [K05405]
  TBK1 (104055187): serine/threonine-protein kinase TBK1 [K05410; EC 2.7.11.10]
  104063167: interferon alpha [K05414]
  128850512: interferon beta [K05415]
  IL18 (104067218): interleukin-18 [K05482]
  IKBKB (104068591): inhibitor of nuclear factor kappa-B kinase subunit beta [K07209; EC 2.7.11.10]
  IKBKE (104061863): inhibitor of nuclear factor kappa-B kinase subunit epsilon [K07211; EC 2.7.11.10]
  MLKL (104067261): mixed lineage kinase domain-like protein [K08849; EC 2.7.11.1]
  IRF7 (104068984): interferon regulatory factor 7 [K09447]
  104057337: C-C motif chemokine 5 [K12499]
  RIGI (104059512): LOW QUALITY PROTEIN: antiviral innate immune response receptor RIG-I [K12646; EC 5.6.2.6]
  104064525: mitochondrial antiviral-signaling protein [K12648]
  STING1 (104054847): stimulator of interferon genes protein [K12654]
  104057334: C-C motif chemokine 4 [K12964]
  104057336: C-C motif chemokine 4 [K12964]
  ADAR (104058107): double-stranded RNA-specific adenosine deaminase isoform X1 [K12968; EC 3.5.4.37]
  DDX41 (104065560): probable ATP-dependent RNA helicase DDX41 isoform X1 [K13116; EC 5.6.2.7]
  POLR3E (104063767): DNA-directed RNA polymerase III subunit RPC5 isoform X1 [K14721]
  G3BP1 (104059670): ras GTPase-activating protein-binding protein 1 isoform X3 [K17265; EC 5.6.2.5, 5.6.2.3]
  ZDHHC1 (104068326): palmitoyltransferase ZDHHC1 isoform X1 [K20027; EC 2.3.1.225]
  GSDME (104061006): gasdermin-E [K22146]
  SAMHD1 (104063208): deoxynucleoside triphosphate triphosphohydrolase SAMHD1 [K22544; EC 3.1.5.-]
